# Predicted complex A2M-CMTM2-PRADC1-PZP
Organism: Homo sapiens
Complex Portal accession: CPX-24327

Components:
1. A2M (Alpha-2-macroglobulin, UniProt P01023)
2. PZP (Pregnancy zone protein, UniProt P20742)
3. CMTM2 (CKLF-like MARVEL transmembrane domain-containing protein 2, UniProt Q8TAZ6)
4. PRADC1 (Protease-associated domain-containing protein 1, UniProt Q9BSG0)

hu.MAP: huMAP3_11290.1
Evidence: machine learning method evidence used in automatic assertion (ECO:0008004)